MapMan bin: Protein modification > glycosylation > C-linked glycosylation > C-glucosyltransferase (CGT)
Species: Glycine max
Database: MapMan bin assignment (PLAZA 5.0)
Identifier: 18.1.3.1
Parent bin: Protein modification > glycosylation > C-linked glycosylation

Genes assigned to this bin (2):
- LOC100816555 (UDP-glycosyltransferase 708D1-like)
- UGT708D1 (UDP-glucose:2-hydroxyflavanone C-glucosyltransferase)
